# Glycerophospholipid metabolism - Mangrovibacter phragmitis
KEGG pathway mphg00564
Organism: Mangrovibacter phragmitis (Prokaryotes > Bacteria > Enterobacteria > Mangrovibacter)
Genes are placed on KEGG's reference pathway by orthology. The organism may not use every step.
Class: Metabolism > Lipid metabolism

[Phosphatidylethanolamine (PE) biosynthesis, PA => PS => PE (module M00093, complete in this genome)]
Step 1: Phosphatidate => CDP-diacylglycerol. CTP + Phosphatidate <=> Diphosphate + CDP-diacylglycerol (R01799, EC 2.7.7.41). Catalysed by phosphatidate cytidylyltransferase: cdsA (MPHASIOC01_004443).
Step 2: CDP-diacylglycerol => Phosphatidylserine. CDP-diacylglycerol + L-Serine <=> CMP + Phosphatidylserine (R01800, EC 2.7.8.8). Catalysed by CDP-diacylglycerol---serine O-phosphatidyltransferase: pssA (MPHASIOC01_002867).
Step 3: Phosphatidylserine => Phosphatidylethanolamine. Phosphatidylserine <=> Phosphatidylethanolamine + CO2 (R02055, EC 4.1.1.65). Catalysed by phosphatidylserine decarboxylase: asd (MPHASIOC01_004949).

[Further reactions]
1,2-Diacyl-sn-glycerol => Phosphatidate. ATP + 1,2-Diacyl-sn-glycerol <=> ADP + Phosphatidate (R02240, EC 2.7.1.107). Catalysed by diacylglycerol kinase (ATP): MPHASIOC01_002469, MPHASIOC01_004680, MPHASIOC01_005120.
Phosphatidylcholine => 1-Acyl-sn-glycero-3-phosphocholine. Phosphatidylcholine + H2O <=> 1-Acyl-sn-glycero-3-phosphocholine + Fatty acid (R01315, EC 3.1.1.4). Catalysed by phospholipase A1/A2: pldA (MPHASIOC01_005226).
Phosphatidylcholine => 2-Acyl-sn-glycero-3-phosphocholine. Phosphatidylcholine + H2O <=> 2-Acyl-sn-glycero-3-phosphocholine + Fatty acid (R01316, EC 3.1.1.32). Catalysed by phospholipase A1/A2: pldA.
sn-Glycero-3-phosphocholine => sn-Glycerol 3-phosphate + Choline. sn-Glycero-3-phosphocholine + H2O <=> Choline + sn-Glycerol 3-phosphate (R01030, EC 3.1.4.46). Catalysed by glycerophosphoryl diester phosphodiesterase: ugpQ (MPHASIOC01_000377).
sn-Glycerol 3-phosphate <=> Glycerone phosphate. sn-Glycerol 3-phosphate + NAD+ <=> Glycerone phosphate + NADH + H+ (R00842, EC 1.1.1.94). Catalysed by glycerol-3-phosphate dehydrogenase (NAD(P)+): gpsA (MPHASIOC01_005370).
1-Acyl-sn-glycerol 3-phosphate => Phosphatidate. Phosphatidate + CoA <=> 1-Acyl-sn-glycerol 3-phosphate + Acyl-CoA (R02241, EC 2.3.1.51). Catalysed by 1-acyl-sn-glycerol-3-phosphate acyltransferase: MPHASIOC01_003494.
sn-Glycerol 3-phosphate <=> Glycerone phosphate. sn-Glycerol 3-phosphate + NADP+ <=> Glycerone phosphate + NADPH + H+ (R00844, EC 1.1.1.94). Catalysed by glycerol-3-phosphate dehydrogenase (NAD(P)+): gpsA.
sn-Glycerol 3-phosphate <=> Glycerone phosphate. sn-Glycerol 3-phosphate + FAD <=> Glycerone phosphate + FADH2 (R00848, EC 1.1.5.3). Catalysed by glycerol-3-phosphate dehydrogenase: glpD (MPHASIOC01_003866).
sn-Glycerol 3-phosphate => 1-Acyl-sn-glycerol 3-phosphate. sn-Glycerol 3-phosphate + Acyl-CoA <=> 1-Acyl-sn-glycerol 3-phosphate + CoA (R00851, EC 2.3.1.15). Catalysed by glycerol-3-phosphate O-acyltransferase: plsB (MPHASIOC01_005121).
sn-Glycerol 3-phosphate => 1-Acyl-sn-glycerol 3-phosphate. Acyl phosphate + sn-Glycerol 3-phosphate <=> 1-Acyl-sn-glycerol 3-phosphate + Orthophosphate (R12241, EC 2.3.1.275). Catalysed by acyl phosphate:glycerol-3-phosphate acyltransferase: plsY (MPHASIOC01_003526).
Phosphatidylserine => 2-Acyl-sn-glycero-3-phosphoserine. Phosphatidylserine + H2O <=> 2-Acyl-sn-glycero-3-phosphoserine + Fatty acid (R04034, EC 3.1.1.32). Catalysed by phospholipase A1/A2: pldA.
Ethanolamine <=> Acetaldehyde. Ethanolamine <=> Acetaldehyde + Ammonia (R00749, EC 4.3.1.7). Catalysed by ethanolamine ammonia-lyase large subunit: MPHASIOC01_000266; ethanolamine ammonia-lyase small subunit: eutC (MPHASIOC01_000267).
Phosphatidylethanolamine => 1-Acyl-sn-glycero-3-phosphoethanolamine. Phosphatidylethanolamine + H2O <=> 1-Acyl-sn-glycero-3-phosphoethanolamine + Fatty acid (R02053, EC 3.1.1.4). Catalysed by phospholipase A1/A2: pldA.
sn-Glycero-3-phosphoethanolamine => Ethanolamine + sn-Glycerol 3-phosphate. sn-Glycero-3-phosphoethanolamine + H2O <=> Ethanolamine + sn-Glycerol 3-phosphate (R01470, EC 3.1.4.46). Catalysed by glycerophosphoryl diester phosphodiesterase: ugpQ.
Phosphatidylethanolamine => 2-Acyl-sn-glycero-3-phosphoethanolamine. Phosphatidylethanolamine + H2O <=> 2-Acyl-sn-glycero-3-phosphoethanolamine + Fatty acid (R02054, EC 3.1.1.32). Catalysed by phospholipase A1/A2: pldA.
2-Acyl-sn-glycero-3-phosphoethanolamine => Phosphatidylethanolamine. Acyl-[acyl-carrier protein] + 2-Acyl-sn-glycero-3-phosphoethanolamine <=> Acyl-carrier protein + Phosphatidylethanolamine (R04864, EC 2.3.1.40). Catalysed by acyl-[acyl-carrier-protein]-phospholipid O-acyltransferase / long-chain-fatty-acid--[acyl-carrier-protein] ligase: aas (MPHASIOC01_003242).
CDP-diacylglycerol => Phosphatidate. CDP-diacylglycerol + H2O <=> CMP + Phosphatidate (R01797, EC 3.6.1.26). Catalysed by CDP-diacylglycerol pyrophosphatase: MPHASIOC01_005320.
CDP-diacylglycerol => Phosphatidylglycerophosphate. CDP-diacylglycerol + sn-Glycerol 3-phosphate <=> CMP + Phosphatidylglycerophosphate (R01801, EC 2.7.8.5). Catalysed by CDP-diacylglycerol---glycerol-3-phosphate 3-phosphatidyltransferase: pgsA (MPHASIOC01_001605).
Phosphatidylglycerophosphate => Phosphatidylglycerol. Phosphatidylglycerophosphate + H2O <=> Phosphatidylglycerol + Orthophosphate (R02029, EC 3.1.3.27). Catalysed by phosphatidylglycerophosphatase A: pgpA (MPHASIOC01_002705); phosphatidylglycerophosphatase B: pgpB (MPHASIOC01_001375); phosphatidylglycerophosphatase C: yfhb (MPHASIOC01_002843).

[Other genes on the map]
pldB (MPHASIOC01_005222): (GenBank) lysophospholipase L2 [K01048; EC 3.1.1.5]

[Modules complete in this genome]
Phosphatidylethanolamine (PE) biosynthesis, PA => PS => PE (M00093)
